Pathway: Biotin metabolism - Selenomonas sputigena
KEGG pathway ssg00780
Organism: Selenomonas sputigena (Prokaryotes > Bacteria > other Bacillota > Selenomonas)
Projected from a reference pathway through KEGG orthologs, so not all of it need apply to this organism.
Class: Metabolism > Metabolism of cofactors and vitamins

[Biotin biosynthesis, pimeloyl-ACP/CoA => biotin (module M00123, complete in this genome)]
1. Pimeloyl-[acyl-carrier protein] => 8-Amino-7-oxononanoate. Pimeloyl-[acyl-carrier protein] + L-Alanine <=> 8-Amino-7-oxononanoate + Acyl-carrier protein + CO2 (R10124, EC 2.3.1.47). Catalysed by 8-amino-7-oxononanoate synthase: Selsp_0126.
2. New starting compound: Pimeloyl-CoA => 8-Amino-7-oxononanoate. Pimeloyl-CoA + L-Alanine <=> 8-Amino-7-oxononanoate + CoA + CO2 (R03210, EC 2.3.1.47). Catalysed by 8-amino-7-oxononanoate synthase: Selsp_0126.
3. 8-Amino-7-oxononanoate => 7,8-Diaminononanoate. S-Adenosyl-L-methionine + 8-Amino-7-oxononanoate <=> S-Adenosyl-4-methylthio-2-oxobutanoate + 7,8-Diaminononanoate (R03231, EC 2.6.1.62). Catalysed by adenosylmethionine---8-amino-7-oxononanoate aminotransferase: Selsp_0195.
4. 7,8-Diaminononanoate => Dethiobiotin. ATP + 7,8-Diaminononanoate + CO2 <=> ADP + Orthophosphate + Dethiobiotin (R03182, EC 6.3.3.3). Catalysed by dethiobiotin synthetase: Selsp_0194.
5. Dethiobiotin => Biotin. Dethiobiotin + Sulfur donor + 2 S-Adenosyl-L-methionine + 2 e- + 2 H+ <=> Biotin + 2 L-Methionine + 2 5'-Deoxyadenosine (R01078, EC 2.8.1.6). Catalysed by biotin synthase: Selsp_0442, Selsp_1568.

[Pimeloyl-ACP biosynthesis, BioC-BioH pathway, malonyl-ACP => pimeloyl-ACP (module M00572, partly present)]
1. Malonyl-[acyl-carrier protein] => Malonyl-[acp] methyl ester. Reaction R09543. No gene is listed for this step.
2. Malonyl-[acp] methyl ester => 3-Ketoglutaryl-[acp] methyl ester. Malonyl-[acp] methyl ester + Malonyl-[acyl-carrier protein] <=> 3-Ketoglutaryl-[acp] methyl ester + CO2 + Acyl-carrier protein (R10115, EC 2.3.1.179). Catalysed by 3-oxoacyl-[acyl-carrier-protein] synthase II: Selsp_1724.
3. 3-Ketoglutaryl-[acp] methyl ester => 3-Hydroxyglutaryl-[acp] methyl ester. 3-Ketoglutaryl-[acp] methyl ester + NADPH + H+ <=> 3-Hydroxyglutaryl-[acp] methyl ester + NADP+ (R10116, EC 1.1.1.100). Catalysed by 3-oxoacyl-[acyl-carrier protein] reductase: Selsp_1727.
4. 3-Hydroxyglutaryl-[acp] methyl ester => Enoylglutaryl-[acp] methyl ester. 3-Hydroxyglutaryl-[acp] methyl ester <=> Enoylglutaryl-[acp] methyl ester + H2O (R10117, EC 4.2.1.59). Catalysed by 3-hydroxyacyl-[acyl-carrier-protein] dehydratase: Selsp_1906.
5. Enoylglutaryl-[acp] methyl ester => Glutaryl-[acp] methyl ester. Reaction R10118. No gene is listed for this step.
6. Glutaryl-[acp] methyl ester => 3-Ketopimeloyl-[acp] methyl ester. Glutaryl-[acp] methyl ester + Malonyl-[acyl-carrier protein] <=> 3-Ketopimeloyl-[acp] methyl ester + CO2 + Acyl-carrier protein (R10119, EC 2.3.1.179). Catalysed by 3-oxoacyl-[acyl-carrier-protein] synthase II: Selsp_1724.
7. 3-Ketopimeloyl-[acp] methyl ester => 3-Hydroxypimeloyl-[acp] methyl ester. 3-Ketopimeloyl-[acp] methyl ester + NADPH + H+ <=> 3-Hydroxypimeloyl-[acp] methyl ester + NADP+ (R10120, EC 1.1.1.100). Catalysed by 3-oxoacyl-[acyl-carrier protein] reductase: Selsp_1727.
8. 3-Hydroxypimeloyl-[acp] methyl ester => Enoylpimeloyl-[acp] methyl ester. 3-Hydroxypimeloyl-[acp] methyl ester <=> Enoylpimeloyl-[acp] methyl ester + H2O (R10121, EC 4.2.1.59). Catalysed by 3-hydroxyacyl-[acyl-carrier-protein] dehydratase: Selsp_1906.
9. Enoylpimeloyl-[acp] methyl ester => Pimeloyl-[acyl-carrier protein] methyl ester. Reaction R10122. No gene is listed for this step.
10. Pimeloyl-[acyl-carrier protein] methyl ester => Pimeloyl-[acyl-carrier protein]. Reaction R09725. No gene is listed for this step.

[Further reactions]
8-Amino-7-(carboxyamino)nonanoate => Dethiobiotin. 8-Amino-7-(carboxyamino)nonanoate + ATP <=> Dethiobiotin + ADP + Orthophosphate (R12934, EC 6.3.3.3). Catalysed by dethiobiotin synthetase: Selsp_0194.
Biotin => Biotinyl-5'-AMP. ATP + Biotin <=> Diphosphate + Biotinyl-5'-AMP (R01074, EC 6.3.4.15). Catalysed by BirA family transcriptional regulator, biotin operon repressor / biotin---[acetyl-CoA-carboxylase] ligase: Selsp_1403.
Biotinyl-5'-AMP => Holo-[carboxylase]. Biotinyl-5'-AMP + Apo-[carboxylase] <=> AMP + Holo-[carboxylase] (R05145, EC 6.3.4.15). Catalysed by BirA family transcriptional regulator, biotin operon repressor / biotin---[acetyl-CoA-carboxylase] ligase: Selsp_1403.

[Modules complete in this genome]
Biotin biosynthesis, pimeloyl-ACP/CoA => biotin (M00123)
Biotin biosynthesis, BioW pathway, pimelate => pimeloyl-CoA => biotin (M00577)
